AGORA2 Paeniclostridium sordellii JGS6956: Histidine metabolism
Organism: Paeniclostridium sordellii JGS6956
5 reactions and 5 genes.
Reactions are grouped by the subsystem they have in other AGORA2 strains.

reaction | equation | compartment | EC | gene rule | PMID
HISD: Histidase | L-histidine -> Ammonium + Urocanate | cytoplasm | 4.3.1.3 | Paeniclostridium_sordellii_JGS6956__.RAST.CDS.1501 | -
URCN: Urocanase | H2O + Urocanate -> 4-Imidazolone-5-propanoate | cytoplasm | 4.2.1.49 | Paeniclostridium_sordellii_JGS6956__.RAST.CDS.1502 | -
IZPN: Imidazolonepropionase | 4-Imidazolone-5-propanoate + H2O -> N-Formimidoyl-L-glutamate + H+ | cytoplasm | 3.5.2.7 | Paeniclostridium_sordellii_JGS6956__.RAST.CDS.1504 | -
HISTP: histidinol-phosphatase | H2O + L-Histidinol phosphate -> L-Histidinol + phosphate | cytoplasm | 3.1.3.15 | Paeniclostridium_sordellii_JGS6956__.RAST.CDS.1225 | -
IMACTD: Imidazole Acetaldeyde Dehydrogenase | H2O + imidazole-4-acetaldehyde + NAD+ -> 2 H+ + imidazol-4-ylacetate + NADH | cytoplasm | 1.2.1.3 | Paeniclostridium_sordellii_JGS6956__.RAST.CDS.1826 | -